Organism: Selaginella moellendorffii
Source: MapMan bin assignment (PLAZA 5.0)

Genes assigned to this bin (2):
- SMO367G0656
- SMO275G0031

MapMan bin: Protein biosynthesis > ribosome biogenesis > small ribosomal subunit (SSU) > SSU processome > pre-40S ribosomal subunit nuclear assembly > MPP10 module > assembly factor (Mpp10)
Identifier: 17.1.3.2.1.1.3
Parent bin: Protein biosynthesis > ribosome biogenesis > small ribosomal subunit (SSU) > SSU processome > pre-40S ribosomal subunit nuclear assembly > MPP10 module
